Pathway: Valine, leucine and isoleucine biosynthesis - Staphylococcus massiliensis WGS1515
KEGG pathway smls00290
Organism: Staphylococcus massiliensis WGS1515
Genes are placed on KEGG's reference pathway by orthology. The organism may not use every step.
Only part of this genome's gene assignments is listed here.
Class: Metabolism > Amino acid metabolism

Reactions:
- L-Threonine => 2-Oxobutanoate. L-Threonine <=> 2-Oxobutanoate + Ammonia (R00996, EC 4.3.1.19). Catalysed by threonine dehydratase: ilvA (ACF3N8_05575).
- (R)-2-Methylmalate => 2-Methylmaleate. (R)-2-Methylmalate <=> 2-Methylmaleate + H2O (R03896, EC 4.2.1.35). Catalysed by 3-isopropylmalate/(R)-2-methylmalate dehydratase large subunit: leuC (ACF3N8_05585).
- 2-Methylmaleate => D-erythro-3-Methylmalate. 2-Methylmaleate + H2O <=> D-erythro-3-Methylmalate (R03898, EC 4.2.1.35). Catalysed by 3-isopropylmalate/(R)-2-methylmalate dehydratase large subunit: leuC.
- alpha-Isopropylmalate <=> 2-Isopropylmaleate. alpha-Isopropylmalate <=> 2-Isopropylmaleate + H2O (R03968, EC 4.2.1.33). Catalysed by 3-isopropylmalate/(R)-2-methylmalate dehydratase large subunit: leuC.
- (2R,3S)-3-Isopropylmalate <=> 2-Isopropylmaleate. (2R,3S)-3-Isopropylmalate <=> 2-Isopropylmaleate + H2O (R04001, EC 4.2.1.33). Catalysed by 3-isopropylmalate/(R)-2-methylmalate dehydratase large subunit: leuC.
